One subsystem of EMBL GEMs Pseudonocardia autotrophica DSM 535, a genome-scale metabolic model of Pseudonocardia autotrophica DSM 535: 48 reactions and 34 genes.
The model file names no subsystems; reactions are grouped by the subsystem or pathway that their identifiers have in BiGG, VMH, KEGG or MetaCyc, so a group may be only a fragment of its pathway.

1. Acetoacetate transport via proton symport
   Acetoacetate [extracellular space] + H+ [extracellular space] <-> Acetoacetate [cytosol] + H+ [cytosol]
   Genes: WP_085916014.1

2. Acetaldehyde reversible transport
   Acetaldehyde [extracellular space] <-> Acetaldehyde [cytosol]
   Genes: none (spontaneous)

3. N-acetylneuraminate proton symport
   N-Acetylneuraminate [extracellular space] + H+ [extracellular space] -> N-Acetylneuraminate [cytosol] + H+ [cytosol]
   Genes: WP_085912000.1

4. 2 oxoglutarate reversible transport via symport
   2-Oxoglutarate [extracellular space] + H+ [extracellular space] <-> 2-Oxoglutarate [cytosol] + H+ [cytosol]
   Genes: WP_085912136.1 or WP_085913597.1

5. L alanine reversible transport via proton symport
   L-Alanine [extracellular space] + H+ [extracellular space] <-> L-Alanine [cytosol] + H+ [cytosol]
   Genes: WP_085912218.1

6. Alanine-Sodium symporter
   L-Alanine [extracellular space] + Sodium [extracellular space] -> L-Alanine [cytosol] + Sodium [cytosol]
   Genes: WP_085912218.1

7. L arganine reversible transport via proton symport
   L-Arginine [extracellular space] + H+ [extracellular space] -> L-Arginine [cytosol] + H+ [cytosol]
   Genes: WP_085914778.1

8. ARGtiDF
   L-Arginine [extracellular space] <-> L-Arginine [cytosol]
   Genes: WP_085912011.1

9. Aspartate transport via proton symport (2 H)
   L-Aspartate [extracellular space] + 2 H+ [extracellular space] -> L-Aspartate [cytosol] + 2 H+ [cytosol]
   Genes: WP_085913699.1

10. Butyrate transport via proton symport, reversible
   Butyrate (n-C4:0) [extracellular space] + H+ [extracellular space] <-> Butyrate (n-C4:0) [cytosol] + H+ [cytosol]
   Genes: WP_085916014.1

11. Benzoate transport (diffusion)
   Benzoate [extracellular space] <-> Benzoate [cytosol]
   Genes: none (spontaneous)

12. Choline transport via proton symport
   Choline [extracellular space] + H+ [extracellular space] <-> Choline [cytosol] + H+ [cytosol]
   Genes: WP_085912156.1

13. CO2 transporter via diffusion
   CO2 [extracellular space] <-> CO2 [cytosol]
   Genes: none (spontaneous)

14. Deoxyadenosine transport in via proton symport
   Deoxyadenosine [extracellular space] + H+ [extracellular space] -> Deoxyadenosine [cytosol] + H+ [cytosol]
   Genes: WP_085913995.1

15. D lactate transport via proton symport
   H+ [extracellular space] + D-Lactate [extracellular space] <-> H+ [cytosol] + D-Lactate [cytosol]
   Genes: WP_085915681.1 or WP_085915684.1

16. Deoxyribose transport via ABC system
   ATP [cytosol] + H2O [cytosol] + Deoxyribose [extracellular space] -> ADP [cytosol] + H+ [cytosol] + Phosphate [cytosol] + Deoxyribose [cytosol]

17. Fumarate transport via proton symport (2 H)
   Fumarate [extracellular space] + 2 H+ [extracellular space] -> Fumarate [cytosol] + 2 H+ [cytosol]
   Genes: WP_085913699.1

18. D-glucose transport in via proton symport
   D-Glucose [extracellular space] + H+ [extracellular space] -> D-Glucose [cytosol] + H+ [cytosol]
   Genes: WP_085915428.1

19. Glyceraldehyde facilitated diffusion
   D-Glyceraldehyde [extracellular space] <-> D-Glyceraldehyde [cytosol]
   Genes: WP_085915866.1

20. Glycolate transport via proton symport, reversible
   Glycolate [extracellular space] + H+ [extracellular space] <-> Glycolate [cytosol] + H+ [cytosol]
   Genes: WP_085915684.1

21. Glycerol transport via channel
   Glycerol [cytosol] <-> Glycerol [extracellular space]
   Genes: WP_085915866.1

22. Glycine reversible transport via proton symport
   Glycine [extracellular space] + H+ [extracellular space] <-> Glycine [cytosol] + H+ [cytosol]
   Genes: WP_085912218.1

23. Guanosine transport in via proton symport
   Guanosine [extracellular space] + H+ [extracellular space] -> Guanosine [cytosol] + H+ [cytosol]
   Genes: WP_085913995.1

24. Guanine reversible transport via proton symport
   Guanine [extracellular space] + H+ [extracellular space] -> Guanine [cytosol] + H+ [cytosol]
   Genes: WP_085914464.1

25. H2O transport via diffusion
   H2O [extracellular space] <-> H2O [cytosol]
   Genes: none (spontaneous)

26. H2St
   Hydrogen sulfide [extracellular space] <-> Hydrogen sulfide [cytosol]
   Genes: none (spontaneous)

27. Hypoxanthine reversible transport via proton symport
   H+ [extracellular space] + Hypoxanthine [extracellular space] -> H+ [cytosol] + Hypoxanthine [cytosol]
   Genes: WP_085914464.1

28. L-idonate transport via proton symport, reversible, EC 3.6.3
   H+ [extracellular space] + L-Idonate [extracellular space] <-> H+ [cytosol] + L-Idonate [cytosol]
   Genes: WP_085913080.1

29. Potassium reversible transport  via proton symport
   H+ [extracellular space] + Potassium [extracellular space] -> H+ [cytosol] + Potassium [cytosol]
   Genes: WP_085914771.1 or WP_085916499.1

30. Lactose transport via proton symport
   H+ [extracellular space] + Lactose [extracellular space] <-> H+ [cytosol] + Lactose [cytosol]

31. L lactate reversible transport via proton symport
   H+ [extracellular space] + L-Lactate [extracellular space] <-> H+ [cytosol] + L-Lactate [cytosol]
   Genes: WP_085915684.1

32. LYStiDF
   L-Lysine [extracellular space] <-> L-Lysine [cytosol]
   Genes: WP_085912011.1

33. Malate transport via proton symport (2 H)
   2 H+ [extracellular space] + L-Malate [extracellular space] -> 2 H+ [cytosol] + L-Malate [cytosol]
   Genes: WP_085913699.1

34. Sodium proton antiporter  HNA is 11
   Sodium [cytosol] + H+ [extracellular space] -> H+ [cytosol] + Sodium [extracellular space]
   Genes: WP_085911088.1 or WP_085911950.1 or WP_085915690.1 or WP_085915691.1 or WP_085915694.1 or WP_085915696.1 or WP_085915708.1

35. Ammonia reversible transport
   Ammonium [extracellular space] <-> Ammonium [cytosol]
   Genes: WP_085912514.1 (can also be spontaneous)

36. NO transport (diffusion)
   Nitric oxide [extracellular space] <-> Nitric oxide [cytosol]

37. O2 transport  diffusion
   O2 [extracellular space] <-> O2 [cytosol]
   Genes: none (spontaneous)

38. Ornithine transport via diffusion
   Ornithine [extracellular space] <-> Ornithine [cytosol]
   Genes: WP_085912011.1

39. Pantothenate reversible transport via proton symport
   H+ [extracellular space] + (R)-Pantothenate [extracellular space] <-> H+ [cytosol] + (R)-Pantothenate [cytosol]
   Genes: WP_085911791.1

40. Pantothenate sodium symporter
   Sodium [extracellular space] + (R)-Pantothenate [extracellular space] <-> Sodium [cytosol] + (R)-Pantothenate [cytosol]
   Genes: WP_085912998.1

41. L proline reversible transport via proton symport
   H+ [extracellular space] + L-Proline [extracellular space] <-> H+ [cytosol] + L-Proline [cytosol]
   Genes: WP_085911311.1 or WP_085912000.1

42. Na+/Proline-L symporter
   Sodium [extracellular space] + L-Proline [extracellular space] -> Sodium [cytosol] + L-Proline [cytosol]
   Genes: WP_085910662.1 or WP_085911311.1

43. SO4t4 2
   2 Sodium [extracellular space] + Sulfate [extracellular space] -> 2 Sodium [cytosol] + Sulfate [cytosol]
   Genes: WP_085912271.1

44. Spermidine transport out via proton antiport
   Spermidine [cytosol] + H+ [extracellular space] -> H+ [cytosol] + Spermidine [extracellular space]
   Genes: WP_085914512.1

45. Succinate transport via proton symport (2 H)
   2 H+ [extracellular space] + Succinate [extracellular space] -> 2 H+ [cytosol] + Succinate [cytosol]
   Genes: WP_085913699.1

46. Succinate transport via proton symport
   H+ [extracellular space] + Succinate [extracellular space] <-> H+ [cytosol] + Succinate [cytosol]
   Genes: WP_085911430.1 or WP_085913699.1

47. Urea transport via facilitate diffusion
   Urea [extracellular space] <-> Urea [cytosol]
   Genes: WP_085914088.1 or WP_085915866.1

48. Xanthosine transport in via proton symport
   H+ [extracellular space] + Xanthosine [extracellular space] <-> H+ [cytosol] + Xanthosine [cytosol]
   Genes: WP_085913995.1

Genes: WP_085916014.1, WP_085912000.1, WP_085912136.1, WP_085913597.1, WP_085912218.1, WP_085914778.1, WP_085912011.1, WP_085913699.1, WP_085912156.1, WP_085913995.1, WP_085915681.1, WP_085915684.1, WP_085915428.1, WP_085915866.1, WP_085914464.1, WP_085913080.1, WP_085914771.1, WP_085916499.1, WP_085911088.1, WP_085911950.1, WP_085915690.1, WP_085915691.1, WP_085915694.1, WP_085915696.1, WP_085915708.1, WP_085912514.1, WP_085911791.1, WP_085912998.1, WP_085911311.1, WP_085910662.1, WP_085912271.1, WP_085914512.1, WP_085911430.1, WP_085914088.1

Subsystem: Transport, extracellular